Pathway: Terpenoid backbone biosynthesis - Corynebacterium humireducens
KEGG pathway chm00900
Organism: Corynebacterium humireducens (Prokaryotes > Bacteria > Actinomycetota > Corynebacterium)
The steps and any description are KEGG's general ones. This genome's genes are matched to them by orthology.
Class: Metabolism > Metabolism of terpenoids and polyketides

Terpenoids, also known as isoprenoids, are a large class of natural products consisting of isoprene (C5) units. There are two biosynthetic pathways, the mevalonate pathway and the non-mevalonate pathway or the MEP/DOXP pathway, for the terpenoid building blocks: isopentenyl diphosphate (IPP) and dimethylallyl diphosphate (DMAPP). The action of prenyltransferases then generates higher-order building blocks: geranyl diphosphate (GPP), farsenyl diphosphate (FPP), and geranylgeranyl diphosphate (GGPP), which are the precursors of monoterpenoids (C10), sesquiterpenoids (C15), and diterpenoids (C20), respectively. Condensation of these building blocks gives rise to the precursors of sterols (C30) and carotenoids (C40). The MEP/DOXP pathway is absent in higher animals and fungi, but in green plants the MEP/DOXP and mevalonate pathways co-exist in separate cellular compartments. The MEP/DOXP pathway, operating in the plastids, is responsible for the formation of essential oil monoterpenes and linalyl acetate, some sesquiterpenes, diterpenes, and carotenoids and phytol. The mevalonate pathway, operating in the cytosol, gives rise to triterpenes, sterols, and most sesquiterpenes.

C5 isoprenoid biosynthesis, non-mevalonate pathway (module M00096, complete in this genome):
1) D-Glyceraldehyde 3-phosphate + Pyruvate <=> 1-Deoxy-D-xylulose 5-phosphate. Pyruvate + D-Glyceraldehyde 3-phosphate <=> 1-Deoxy-D-xylulose 5-phosphate + CO2 (R05636, EC 2.2.1.7). Catalysed by 1-deoxy-D-xylulose-5-phosphate synthase: B842_07535.
2) 1-Deoxy-D-xylulose 5-phosphate => 2-C-Methyl-D-erythritol 4-phosphate. 2-C-Methyl-D-erythritol 4-phosphate + NADP+ <=> 1-Deoxy-D-xylulose 5-phosphate + NADPH + H+ (R05688, EC 1.1.1.267). Catalysed by 1-deoxy-D-xylulose-5-phosphate reductoisomerase: B842_08140.
3) 2-C-Methyl-D-erythritol 4-phosphate => 4-(Cytidine 5'-diphospho)-2-C-methyl-D-erythritol. 2-C-Methyl-D-erythritol 4-phosphate + CTP <=> 4-(Cytidine 5'-diphospho)-2-C-methyl-D-erythritol + Diphosphate (R05633, EC 2.7.7.60). Catalysed by 2-C-methyl-D-erythritol 4-phosphate cytidylyltransferase: ispD (B842_11100).
4) 4-(Cytidine 5'-diphospho)-2-C-methyl-D-erythritol => 2-Phospho-4-(cytidine 5'-diphospho)-2-C-methyl-D-erythritol. 4-(Cytidine 5'-diphospho)-2-C-methyl-D-erythritol + ATP <=> 2-Phospho-4-(cytidine 5'-diphospho)-2-C-methyl-D-erythritol + ADP (R05634, EC 2.7.1.148). Catalysed by 4-diphosphocytidyl-2-C-methyl-D-erythritol kinase: B842_03995.
5) 2-Phospho-4-(cytidine 5'-diphospho)-2-C-methyl-D-erythritol => 2-C-Methyl-D-erythritol 2,4-cyclodiphosphate. 2-Phospho-4-(cytidine 5'-diphospho)-2-C-methyl-D-erythritol <=> 2-C-Methyl-D-erythritol 2,4-cyclodiphosphate + CMP (R05637, EC 4.6.1.12). Catalysed by 2-C-methyl-D-erythritol 2,4-cyclodiphosphate synthase: ispF (B842_11095).
6) 2-C-Methyl-D-erythritol 2,4-cyclodiphosphate => 1-Hydroxy-2-methyl-2-butenyl 4-diphosphate. 2-C-Methyl-D-erythritol 2,4-cyclodiphosphate + 2 Reduced ferredoxin <=> 1-Hydroxy-2-methyl-2-butenyl 4-diphosphate + H2O + 2 Oxidized ferredoxin (R08689, EC 1.17.7.1). Catalysed by (E)-4-hydroxy-3-methylbut-2-enyl-diphosphate synthase: ispG (B842_08130). Alternatively: 1-Hydroxy-2-methyl-2-butenyl 4-diphosphate + H2O + Oxidized flavodoxin <=> 2-C-Methyl-D-erythritol 2,4-cyclodiphosphate + Reduced flavodoxin (R10859, EC 1.17.7.3). Catalysed by (E)-4-hydroxy-3-methylbut-2-enyl-diphosphate synthase: ispG.
7) 1-Hydroxy-2-methyl-2-butenyl 4-diphosphate => Isopentenyl diphosphate. 1-Hydroxy-2-methyl-2-butenyl 4-diphosphate + 2 Reduced ferredoxin + 2 H+ <=> Isopentenyl diphosphate + 2 Oxidized ferredoxin + H2O (R05884, EC 1.17.7.4). Catalysed by 4-hydroxy-3-methylbut-2-en-1-yl diphosphate reductase: ispH (B842_04520).
8) Isopentenyl diphosphate <=> Dimethylallyl diphosphate (R01123, EC 5.3.3.2). Catalysed by isopentenyl-diphosphate Delta-isomerase: B842_09585.

C10-C20 isoprenoid biosynthesis, bacteria (module M00364, complete in this genome):
1) Dimethylallyl diphosphate + Isopentenyl diphosphate => Geranyl diphosphate. Dimethylallyl diphosphate + Isopentenyl diphosphate <=> Diphosphate + Geranyl diphosphate (R01658, EC 2.5.1.1). Catalysed by geranylgeranyl diphosphate synthase, type I: B842_00570, B842_08795.
2) Geranyl diphosphate + Isopentenyl diphosphate => trans,trans-Farnesyl diphosphate. Geranyl diphosphate + Isopentenyl diphosphate <=> Diphosphate + trans,trans-Farnesyl diphosphate (R02003, EC 2.5.1.10). Catalysed by geranylgeranyl diphosphate synthase, type I: B842_00570, B842_08795.
3) trans,trans-Farnesyl diphosphate + Isopentenyl diphosphate => Geranylgeranyl diphosphate. trans,trans-Farnesyl diphosphate + Isopentenyl diphosphate <=> Diphosphate + Geranylgeranyl diphosphate (R02061, EC 2.5.1.29). Catalysed by geranylgeranyl diphosphate synthase, type I: B842_00570, B842_08795.

Further reactions:
- Acetyl-CoA <=> Acetoacetyl-CoA. 2 Acetyl-CoA <=> CoA + Acetoacetyl-CoA (R00238, EC 2.3.1.9). Catalysed by acetyl-CoA C-acetyltransferase: B842_03760, B842_10105.
- Geranyl diphosphate + Isopentenyl diphosphate => 2-cis,6-trans-Farnesyl diphosphate. Geranyl diphosphate + Isopentenyl diphosphate <=> 2-cis,6-trans-Farnesyl diphosphate + Diphosphate (R08528, EC 2.5.1.68). Catalysed by short-chain Z-isoprenyl diphosphate synthase: B842_04400.
- 1-Hydroxy-2-methyl-2-butenyl 4-diphosphate => Dimethylallyl diphosphate. Dimethylallyl diphosphate + 2 Oxidized ferredoxin + H2O <=> 1-Hydroxy-2-methyl-2-butenyl 4-diphosphate + 2 Reduced ferredoxin + 2 H+ (R08210, EC 1.17.7.4). Catalysed by 4-hydroxy-3-methylbut-2-en-1-yl diphosphate reductase: ispH.
- trans,trans-Farnesyl diphosphate => di-trans,poly-cis-Undecaprenyl diphosphate. trans,trans-Farnesyl diphosphate + 8 Isopentenyl diphosphate <=> di-trans,poly-cis-Undecaprenyl diphosphate + 8 Diphosphate (R06447, EC 2.5.1.31). Catalysed by undecaprenyl diphosphate synthase: B842_09430.

Modules complete in this genome:
- C10-C20 isoprenoid biosynthesis, bacteria (M00364)
- C10-C20 isoprenoid biosynthesis, archaea (M00365)
- C5 isoprenoid biosynthesis, non-mevalonate pathway (M00096)
